# Pentose and glucuronate interconversions - Mycolicibacillus parakoreensis
KEGG pathway mpak00040
Organism: Mycolicibacillus parakoreensis (Prokaryotes > Bacteria > Actinomycetota > Mycolicibacillus)
Genes are placed on KEGG's reference pathway by orthology. The organism may not use every step.
Only part of this genome's gene assignments is listed here.
Class: Metabolism > Carbohydrate metabolism

Reactions:
D-Ribulose 5-phosphate <=> D-Xylulose 5-phosphate (R01529, EC 5.1.3.1). Catalysed by ribulose-phosphate 3-epimerase: rpe (MIU77_09695).
D-Ribulose 1-phosphate <=> Glycerone phosphate + Glycolaldehyde (R12696, EC 4.1.2.17). Catalysed by L-fuculose-phosphate aldolase: MIU77_09975.
